Organism: Paracoccus shanxieyensis. Proteins placed by automatic annotation (unreviewed entries).

Member: 3-deoxy-8-phosphooctulonate synthase (EC 2.5.1.55). Genes: kdsA (GL284_04975, A0A6L6IWH8)
  D-arabinose 5-phosphate + phosphoenolpyruvate + H2O = 3-deoxy-alpha-D-manno-2-octulosonate-8-phosphate + phosphate [RHEA:14053]

Pathway: lipopolysaccharide biosynthesis (bacterial outer membrane biogenesis) in Paracoccus shanxieyensis.
